Nt5dc1
Organism: Mus musculus (translated from human by orthology)
Identifier: Q8C5P5
Protein name: 5'-nucleotidase domain-containing protein 1

Regulation collected from pathway and interaction resources:
Ar (Androgen receptor) regulates transcription of Nt5dc1 [HTRIdb; PMID 20610535]